MapMan bin: DNA damage response > homologous recombination repair (HR) > DNA resection MRE11-RAD50-NBS1 (MRN) complex > component MRE11
Species: Spirodela polyrhiza
Database: MapMan bin assignment (PLAZA 5.0)
Identifier: 14.3.3.1
Parent bin: DNA damage response > homologous recombination repair (HR) > DNA resection MRE11-RAD50-NBS1 (MRN) complex

Genes assigned to this bin (1):
- Spipo14G0057200
